Fatty acid biosynthesis in Atribacter laminatus

Class: Lipid metabolism. Proteins placed by automatic annotation (unreviewed entries).

Member: beta-ketoacyl-[acyl-carrier-protein] synthase III (EC 2.3.1.180). Genes: fabH (RT761_01510, A0A7T1ALT7)
  malonyl-[ACP] + acetyl-CoA + H(+) = 3-oxobutanoyl-[ACP] + CO2 + CoA [RHEA:12080]
Member: 3-oxoacyl-[acyl-carrier-protein] reductase (EC 1.1.1.100). Genes: fabG_1 (RT761_00083, A0A7T1AJ70)
  a (3R)-hydroxyacyl-[ACP] + NADP(+) = a 3-oxoacyl-[ACP] + NADPH + H(+) [RHEA:17397]
Member: beta-ketoacyl-[acyl-carrier-protein] synthase I (EC 2.3.1.41); beta-ketoacyl-[acyl-carrier-protein] synthase II (EC 2.3.1.179). Genes: fabF (RT761_01511, A0A7T1ALU5)
  a fatty acyl-[ACP] + malonyl-[ACP] + H(+) = a 3-oxoacyl-[ACP] + holo-[ACP] + CO2 [RHEA:22836]
  (9Z)-hexadecenoyl-[ACP] + malonyl-[ACP] + H(+) = 3-oxo-(11Z)-octadecenoyl-[ACP] + holo-[ACP] + CO2 [RHEA:55040]
Other members. Genes: acpP (RT761_00082, A0A7T1AJ64)
